AMP biosynthesis via salvage pathway in Neisseria animaloris

Class: Purine metabolism. Proteins placed by automatic annotation (unreviewed entries).

Sub-pathway: AMP from ADP
Step 1 of 1: adenylate kinase (EC 2.7.4.3). Genes: adk (NCTC12227_00790, A0A448UAX7)
  AMP + ATP = 2 ADP [RHEA:12973]

Sub-pathway: AMP from adenine
Step 1 of 1: adenine phosphoribosyltransferase (EC 2.4.2.7). Genes: apt (NCTC12227_01430, A0A448UCR9)
  AMP + diphosphate = 5-phospho-alpha-D-ribose 1-diphosphate + adenine [RHEA:16609]
